Organism: Fusarium pseudograminearum CS3096. Proteins placed by automatic annotation (unreviewed entries).

Sub-pathway: sirohydrochlorin from precorrin-2
Step 1 of 1: precorrin-2 dehydrogenase (EC 1.3.1.76). Genes: FPSE_10426 (K3UD29)
  precorrin-2 + NAD(+) = sirohydrochlorin + NADH + 2 H(+) [RHEA:15613]

Pathway: siroheme biosynthesis (porphyrin-containing compound metabolism) in Fusarium pseudograminearum CS3096.
